L-phenylalanine biosynthesis in Pseudomonas xionganensis

Class: Amino-acid biosynthesis. Proteins placed by automatic annotation (unreviewed entries).

Sub-pathway: phenylpyruvate from prephenate
Step 1 of 1: prephenate dehydratase (EC 4.2.1.51); chorismate mutase (EC 5.4.99.5). Genes: pheA (GJV18_10320, A0A6I4L140)
  prephenate + H(+) = 3-phenylpyruvate + CO2 + H2O [RHEA:21648]
  chorismate = prephenate [RHEA:13897]
